L-serine biosynthesis in Tsukamurella conjunctivitidis

Class: Amino-acid biosynthesis. Proteins placed by automatic annotation (unreviewed entries).

Sub-pathway: L-serine from 3-phospho-D-glycerate
Step 1 of 3: phosphoglycerate dehydrogenase (EC 1.1.1.95); 2-oxoglutarate reductase (EC 1.1.1.399). Genes: FK530_20410 (A0A5C5RW99)
  (2R)-3-phosphoglycerate + NAD(+) = 3-phosphooxypyruvate + NADH + H(+) [RHEA:12641]
  (R)-2-hydroxyglutarate + NAD(+) = 2-oxoglutarate + NADH + H(+) [RHEA:49612]
Step 2 of 3: phosphoserine transaminase (EC 2.6.1.52). Genes: serC (FK530_05695, A0A5C5S6A5)
  O-phospho-L-serine + 2-oxoglutarate = 3-phosphooxypyruvate + L-glutamate [RHEA:14329]
  4-(phosphooxy)-L-threonine + 2-oxoglutarate = (R)-3-hydroxy-2-oxo-4-phosphooxybutanoate + L-glutamate [RHEA:16573]
Step 3 of 3: phosphoserine phosphatase (EC 3.1.3.3). Genes: serB (FK530_13295, A0A5C5S1M7)
  O-phospho-D-serine + H2O = D-serine + phosphate [RHEA:24873]
  O-phospho-L-serine + H2O = L-serine + phosphate [RHEA:21208]
